A KEGG organism pathway
Organism: Lacipirellula parvula (Prokaryotes > Bacteria > Planctomycetota > Lacipirellula)
Projected from a reference pathway through KEGG orthologs, so not all of it need apply to this organism.

Reaction sequence 1:
1) D-Glucose 1-phosphate => dTDP-glucose. dTTP + D-Glucose 1-phosphate <=> Diphosphate + dTDP-glucose (R02328, EC 2.7.7.24). Catalysed by glucose-1-phosphate thymidylyltransferase: PLANPX_3751.
2) dTDP-glucose => dTDP-4-oxo-6-deoxy-D-glucose. dTDP-glucose <=> dTDP-4-oxo-6-deoxy-D-glucose + H2O (R06513, EC 4.2.1.46). Catalysed by dTDP-glucose 4,6-dehydratase: PLANPX_3750.
3) dTDP-4-oxo-6-deoxy-D-glucose <=> dTDP-4-dehydro-beta-L-rhamnose (R06514, EC 5.1.3.13). Catalysed by dTDP-4-dehydrorhamnose 3,5-epimerase: PLANPX_4038.
4) dTDP-4-dehydro-beta-L-rhamnose => dTDP-L-rhamnose. dTDP-L-rhamnose + NADP+ <=> dTDP-4-dehydro-beta-L-rhamnose + NADPH + H+ (R02777, EC 1.1.1.133). Catalysed by dTDP-4-dehydrorhamnose reductase: PLANPX_4037.

The pathway described above: Polyketide sugar unit biosynthesis - Lacipirellula parvula
KEGG pathway lpav00523
Class: Metabolism > Metabolism of terpenoids and polyketides

Modules complete in this genome:
- dTDP-L-Rha biosynthesis, Glc-1P => dTDP-L-Rha (M00793)
